Pathway: Homologous recombination - Cohnella sp. LGH
KEGG pathway cohl03440
Organism: Cohnella sp. LGH (Prokaryotes > Bacteria > Bacilli > Cohnella)
Genes are placed on KEGG's reference pathway by orthology. The organism may not use every step.
Only part of this genome's gene assignments is listed here.
Class: Genetic Information Processing > Replication and repair

## Genes
- J4772_16360: polyribonucleotide nucleotidyltransferase [K00962; EC 2.7.7.8]
- ruvC (J4772_06555): crossover junction endodeoxyribonuclease RuvC [K01159; EC 3.1.21.10]
- dnaB (J4772_11330): replicative DNA helicase [K02314; EC 5.6.2.3]
- dnaB (J4772_36510): replicative DNA helicase [K02314; EC 5.6.2.3]
- polA (J4772_19400): DNA polymerase I [K02335; EC 2.7.7.7]
- dnaN (J4772_00010): DNA polymerase III subunit beta [K02338; EC 2.7.7.7]
- holA (J4772_18180): DNA polymerase III subunit delta [K02340; EC 2.7.7.7]
- holB (J4772_00125): DNA polymerase III subunit delta' [K02341; EC 2.7.7.7]
- dnaX (J4772_03140): DNA polymerase III subunit gamma/tau [K02343; EC 2.7.7.7]
- ssb (J4772_36660): single-strand DNA-binding protein [K03111]
- J4772_02245: DNA topoisomerase 3 [K03169; EC 5.6.2.1]
- J4772_20185: DnaD domain protein [K03346]
- sbcD (J4772_11290): exonuclease subunit SbcD [K03547]
- ruvB (J4772_06545): holliday junction DNA helicase RuvB [K03551; EC 5.6.2.4]
- recA (J4772_16245): recombination protein RecA [K03553]
- J4772_16240: regulatory protein RecX [K03565]
- recO (J4772_17930): DNA repair protein RecO (recombination protein O) [K03584]
- recF (J4772_00020): DNA replication and repair protein RecF [K03629]
- recN (J4772_10310): DNA repair protein RecN (Recombination protein N) [K03631]
- recQ (J4772_07690): ATP-dependent DNA helicase RecQ [K03654; EC 5.6.2.4]
- recG (J4772_16995): ATP-dependent DNA helicase RecG [K03655; EC 5.6.2.4]
- priA (J4772_17065): primosomal protein N' (replication factor Y) (superfamily II helicase) [K04066; EC 5.6.2.4]
- recJ (J4772_06485): single-stranded-DNA-specific exonuclease [K07462; EC 3.1.-.-]
- addB (J4772_18025): ATP-dependent helicase/nuclease subunit B [K16899; EC 5.6.2.4, 3.1.-.-]
